Bordetella genomosp. 8 AU19157

Carbohydrate-active enzymes of this genome, by CAZy family (locus or protein name [GenBank protein]).
Taxonomy ID: 1416806
Lineage: cellular organisms; Bacteria; Pseudomonadati; Pseudomonadota; Betaproteobacteria; Burkholderiales; Alcaligenaceae; Bordetella
Glycoside Hydrolases (GH) in 33 proteins; GlycosylTransferases (GT) in 51 proteins; Polysaccharide Lyases (PL) in 1 proteins; Carbohydrate Esterases (CE) in 5 proteins; Carbohydrate-Binding Modules (CBM) in 7 proteins

GH1 (1): CAL12_13365 [ARP81704.1]
GH3 (2): CAL12_09010 [ARP84444.1]; CAL12_08880 [ARP80942.1]
GH8 (1): CAL12_00280 [ARP84282.1]
GH13 (2): CAL12_16170 [ARP82198.1]; CAL12_16145 [ARP82193.1]
GH15 (1): CAL12_26135 [ARP84752.1]
GH23 (3): CAL12_26575 [ARP84028.1]; CAL12_22945 [ARP83391.1]; CAL12_04980 [ARP80246.1]
GH23+CBM50+CBM50 (1): CAL12_24250 [ARP83613.1]
GH31 (1): CAL12_22200 [ARP83263.1]
GH73 (1): CAL12_11930 [ARP81442.1]
GH77 (1): CAL12_16165 [ARP82197.1]
GH102 (1): CAL12_26085 [ARP84750.1]
GH103 (2): CAL12_18875 [ARP82677.1]; CAL12_10875 [ARP81295.1]
GH133 (1): CAL12_08975 [ARP84441.1]
GH186 (2): CAL12_20890 (MdoD) [ARP83030.1]; CAL12_26060 (MdoG) [ARP84749.1]
GHnc (5): CAL12_08980 [ARP80960.1]; CAL12_20200 [ARP82905.1]; CAL12_19395 [ARP82767.1]; CAL12_15500 [ARP82082.1]; CAL12_01685 [ARP79662.1]
GHnc+GH13 (1): CAL12_16140 [ARP82192.1]
GT2 (14): CAL12_26860 [ARP84078.1]; CAL12_17970 [ARP82515.1]; CAL12_12655 [ARP84513.1]; CAL12_26945 [ARP84094.1]; CAL12_23015 [ARP83403.1]; CAL12_10175 [ARP81170.1]; CAL12_07980 [ARP80783.1]; CAL12_00290 [ARP79412.1]; CAL12_27015 [ARP84770.1]; CAL12_24035 [ARP83576.1]; CAL12_22990 [ARP84699.1]; CAL12_26065 [ARP83937.1]; CAL12_07965 [ARP80780.1]; CAL12_13530 [ARP81733.1]
GT2+GT2 (1): CAL12_26990 [ARP84102.1]
GT4 (13): CAL12_07970 [ARP80781.1]; CAL12_26910 [ARP84087.1]; CAL12_13370 [ARP84520.1]; CAL12_07955 [ARP80778.1]; CAL12_17980 [ARP82517.1]; CAL12_21950 [ARP83217.1]; CAL12_01070 [ARP79555.1]; CAL12_23000 [ARP83400.1]; CAL12_26625 [ARP84037.1]; CAL12_26920 [ARP84089.1]; CAL12_22965 [ARP83395.1]; CAL12_17965 [ARP82514.1]; CAL12_26905 [ARP84086.1]
GT5 (1): CAL12_16135 [ARP84580.1]
GT9 (4): CAL12_17945 [ARP82510.1]; CAL12_26885 (fragment) [ARP84768.1]; CAL12_22995 [ARP83399.1]; CAL12_22980 [ARP83397.1]
GT19 (1): CAL12_12180 [ARP81489.1]
GT20 (1): CAL12_08965 [ARP80958.1]
GT28 (1): CAL12_22410 [ARP83302.1]
GT30 (2): CAL12_26880 [ARP84082.1]; CAL12_18255 [ARP82566.1]
GT35 (1): CAL12_01965 [ARP84316.1]
GT41+GT2 (1): CAL12_11785 [ARP81414.1]
GT51 (4): CAL12_24935 [ARP84729.1]; CAL12_27430 [ARP84178.1]; CAL12_17385 [ARP84599.1]; CAL12_10080 [ARP81154.1]
GT73 (1): CAL12_17845 [ARP82497.1]
GT84+GH189+GH94 (1): CAL12_20420 [ARP82946.1]
GT104 (1): CAL12_08150 [ARP84422.1]
GT119 (2): CAL12_22415 [ARP83303.1]; CAL12_25285 [ARP83795.1]
GT121 (1): CAL12_01995 [ARP79715.1]
PL1 (1): CAL12_21915 [ARP83211.1]
CE4 (4): CAL12_03375 [ARP79959.1]; CAL12_10420 [ARP81212.1]; CAL12_10470 [ARP81221.1]; CAL12_10455 [ARP81218.1]
CE11 (1): CAL12_22380 [ARP83296.1]
CBM48+GH13 (4): CAL12_16160 [ARP82196.1]; CAL12_06935 [ARP80593.1]; CAL12_16155 [ARP82195.1]; CAL12_16150 [ARP82194.1]
CBM50 (2): CAL12_15970 [ARP82163.1]; CAL12_08940 [ARP80953.1]